DTTP biosynthesis in Neolewinella xylanilytica

Class: Pyrimidine metabolism. Proteins placed by automatic annotation (unreviewed entries).

Member: thymidylate synthase (EC 2.1.1.45). Genes: thyA (CLV84_2680, A0A2S6I3N4)
  dUMP + (6R)-5,10-methylene-5,6,7,8-tetrahydrofolate = 7,8-dihydrofolate + dTMP [RHEA:12104]
